AMP biosynthesis via salvage pathway in Tepidimonas fonticaldi

Class: Purine metabolism. Proteins placed by automatic annotation (unreviewed entries).

Sub-pathway: AMP from ADP
Step 1 of 1: adenylate kinase (EC 2.7.4.3). Genes: adk (A9O67_08690, A0A1A6DSZ0)
  AMP + ATP = 2 ADP [RHEA:12973]

Sub-pathway: AMP from adenine
Step 1 of 1: adenine phosphoribosyltransferase (EC 2.4.2.7). Genes: apt (A9O67_00760, A0A1A6DY44)
  AMP + diphosphate = 5-phospho-alpha-D-ribose 1-diphosphate + adenine [RHEA:16609]
